L-cysteine biosynthesis in Secundilactobacillus odoratitofui DSM 19909 = JCM 15043

Class: Amino-acid biosynthesis. Proteins placed by automatic annotation (unreviewed entries).

Sub-pathway: L-cysteine from L-serine
Step 1 of 2: serine O-acetyltransferase (EC 2.3.1.30). Genes: FD04_GL001490 (A0A0R1M0F3)
  L-serine + acetyl-CoA = O-acetyl-L-serine + CoA [RHEA:24560]
